Pathway: Chloroalkane and chloroalkene degradation - Leuconostoc citreum
KEGG pathway lci00625
Organism: Leuconostoc citreum (Prokaryotes > Bacteria > Bacilli > Leuconostoc)
The steps and any description are KEGG's general ones. This genome's genes are matched to them by orthology.
Class: Metabolism > Xenobiotics biodegradation and metabolism

Reactions
  trans-3-Chloro-2-propene-1-ol => trans-3-Chloroallyl aldehyde. trans-3-Chloro-2-propene-1-ol + NAD+ <=> trans-3-Chloroallyl aldehyde + NADH + H+ (R05233, EC 1.1.1.1). Catalysed by acetaldehyde dehydrogenase / alcohol dehydrogenase: adhE (LCK_00119); alcohol dehydrogenase, propanol-preferring: adhA (LCK_00162).
  cis-3-Chloro-2-propene-1-ol => cis-3-Chloroallyl aldehyde. cis-3-Chloro-2-propene-1-ol + NAD+ <=> cis-3-Chloroallyl aldehyde + NADH + H+ (R05234, EC 1.1.1.1). Catalysed by acetaldehyde dehydrogenase / alcohol dehydrogenase: adhE; alcohol dehydrogenase, propanol-preferring: adhA.
